Glycerol degradation via glycerol kinase pathway in Gordonia alkanivorans CGMCC 6845

Class: Polyol metabolism. Proteins placed by automatic annotation (unreviewed entries).

Sub-pathway: sn-glycerol 3-phosphate from glycerol
Step 1 of 1: glycerol kinase (EC 2.7.1.30). Genes: glpK (V525_01535, W9DH08)
  glycerol + ATP = sn-glycerol 3-phosphate + ADP + H(+) [RHEA:21644]
